MapMan bin: RNA biosynthesis > transcriptional regulation > transcription factor (OFP)
Species: Lolium perenne
Database: MapMan bin assignment (PLAZA 5.0)
Identifier: 15.5.35
Parent bin: RNA biosynthesis > transcriptional regulation

Genes assigned to this bin (25):
V3.Lp_chr7_0.1G8134, V3.Lp_chr3_0G17928, V3.Lp_chr2_0G3002, V3.Lp_chr1_0G14392, V3.Lp_chr2_0G16504, V3.Lp_chr1_0G16160, V3.Lp_chr3_0G17184, V3.Lp_chr6_0G13522, V3.Lp_chr4_0G20892, V3.Lp_chr1_0G17582, V3.Lp_chr5_0G11674, V3.Lp_chr4_0G12372, V3.Lp_chr1_0G6432, V3.Lp_chr4_0G26002, V3.Lp_chr4_0G24486, V3.Lp_chr5_0G7480, V3.Lp_chr3_0G15994, V3.Lp_chr4_0G27476, V3.Lp_chr3_0G13408, V3.Lp_chr1_0G10206, V3.Lp_chr2_0G24690, V3.Lp_chr2_0G22156, V3.Lp_chr3_0G6638, V3.Lp_chr3_0G20242, V3.Lp_chr3_0G20196
